# Pentose phosphate pathway - Kutzneria sp. CA-103260
KEGG pathway kut00030
Organism: Kutzneria sp. CA-103260 (Prokaryotes > Bacteria > Actinomycetota > Kutzneria)
The steps and any description are KEGG's general ones. This genome's genes are matched to them by orthology.
Class: Metabolism > Carbohydrate metabolism

The pentose phosphate pathway is a process of glucose turnover that produces NADPH as reducing equivalents and pentoses as essential parts of nucleotides. There are two different phases in the pathway. One is irreversible oxidative phase in which glucose-6P is converted to ribulose-5P by oxidative decarboxylation, and NADPH is generated. The other is reversible non-oxidative phase in which phosphorylated sugars are interconverted to generate xylulose-5P, ribulose-5P, and ribose-5P. Phosphoribosyl pyrophosphate (PRPP) formed from ribose-5P is an activated compound used in the biosynthesis of histidine and purine/pyrimidine nucleotides. This pathway map also shows the Entner-Doudoroff pathway where 6-P-gluconate is dehydrated and then cleaved into pyruvate and glyceraldehyde-3P.

## Pentose phosphate pathway (Pentose phosphate cycle) (module M00004, complete in this genome)
1) beta-D-Glucose 6-phosphate => D-Glucono-1,5-lactone 6-phosphate. beta-D-Glucose 6-phosphate + NADP+ <=> D-Glucono-1,5-lactone 6-phosphate + NADPH + H+ (R02736, EC 1.1.1.363, 1.1.1.49). Catalysed by glucose-6-phosphate 1-dehydrogenase: zwf (JJ691_44410), JJ691_66140. Alternatively: beta-D-Glucose 6-phosphate + NAD+ <=> D-Glucono-1,5-lactone 6-phosphate + NADH + H+ (R10907, EC 1.1.1.363). Catalysed by glucose-6-phosphate 1-dehydrogenase: zwf, JJ691_66140.
2) D-Glucono-1,5-lactone 6-phosphate => 6-Phospho-D-gluconate. D-Glucono-1,5-lactone 6-phosphate + H2O <=> 6-Phospho-D-gluconate (R02035, EC 3.1.1.31). Catalysed by 6-phosphogluconolactonase: pgl (JJ691_44430); 6-phosphogluconolactonase: JJ691_08170, JJ691_51760.
3) 6-Phospho-D-gluconate => D-Ribulose 5-phosphate. 6-Phospho-D-gluconate + NADP+ <=> D-Ribulose 5-phosphate + CO2 + NADPH + H+ (R01528, EC 1.1.1.44). Catalysed by 6-phosphogluconate dehydrogenase: gnd_1 (JJ691_77660), gnd_2 (JJ691_95940). Alternatively: 6-Phospho-D-gluconate + NAD+ <=> D-Ribulose 5-phosphate + CO2 + NADH + H+ (R10221, EC 1.1.1.343). Catalysed by 6-phosphogluconate dehydrogenase: gnd_1, gnd_2.
4) D-Ribulose 5-phosphate <=> D-Xylulose 5-phosphate (R01529, EC 5.1.3.1). Catalysed by ribulose-phosphate 3-epimerase: rpe (JJ691_44870).
5) From the product of step 3: D-Ribulose 5-phosphate <=> D-Ribose 5-phosphate. D-Ribose 5-phosphate <=> D-Ribulose 5-phosphate (R01056, EC 5.3.1.6). Catalysed by ribose 5-phosphate isomerase B: JJ691_58620, JJ691_81900.
6) D-Ribose 5-phosphate + D-Xylulose 5-phosphate <=> Sedoheptulose 7-phosphate + D-Glyceraldehyde 3-phosphate. Sedoheptulose 7-phosphate + D-Glyceraldehyde 3-phosphate <=> D-Ribose 5-phosphate + D-Xylulose 5-phosphate (R01641, EC 2.2.1.1). Catalysed by transketolase: JJ691_27050, JJ691_27060, tktA (JJ691_44380).
7) Sedoheptulose 7-phosphate + D-Glyceraldehyde 3-phosphate <=> D-Erythrose 4-phosphate + D-Fructose 6-phosphate (R08575, EC 2.2.1.2). Catalysed by transaldolase: talA (JJ691_44390).
8) D-Erythrose 4-phosphate + D-Xylulose 5-phosphate <=> D-Fructose 6-phosphate + D-Glyceraldehyde 3-phosphate. D-Fructose 6-phosphate + D-Glyceraldehyde 3-phosphate <=> D-Erythrose 4-phosphate + D-Xylulose 5-phosphate (R01067, EC 2.2.1.1). Catalysed by transketolase: JJ691_27050, JJ691_27060, tktA.
9) D-Fructose 6-phosphate <=> alpha-D-Glucose 6-phosphate. alpha-D-Glucose 6-phosphate <=> D-Fructose 6-phosphate (R13199, EC 5.3.1.9). Catalysed by glucose-6-phosphate isomerase: pgi (JJ691_44400).
10) alpha-D-Glucose 6-phosphate <=> beta-D-Glucose 6-phosphate (R02739, EC 5.3.1.9). Catalysed by glucose-6-phosphate isomerase: pgi.

## Entner-Doudoroff pathway, glucose-6P => glyceraldehyde-3P + pyruvate (module M00008, complete in this genome)
1) beta-D-Glucose 6-phosphate => D-Glucono-1,5-lactone 6-phosphate. Reaction R02736 (zwf, JJ691_66140), as in step 1 of module M00004.
2) D-Glucono-1,5-lactone 6-phosphate => 6-Phospho-D-gluconate. Reaction R02035 (pgl, JJ691_08170, JJ691_51760), as in step 2 of module M00004.
3) 6-Phospho-D-gluconate => 2-Dehydro-3-deoxy-6-phospho-D-gluconate. 6-Phospho-D-gluconate <=> 2-Dehydro-3-deoxy-6-phospho-D-gluconate + H2O (R02036, EC 4.2.1.12). Catalysed by phosphogluconate dehydratase: edd (JJ691_99020).
4) 2-Dehydro-3-deoxy-6-phospho-D-gluconate <=> D-Glyceraldehyde 3-phosphate + Pyruvate (R05605, EC 4.1.2.14). Catalysed by 2-dehydro-3-deoxyphosphogluconate aldolase / (4S)-4-hydroxy-2-oxoglutarate aldolase: JJ691_39020, eda (JJ691_99010).

## Formaldehyde assimilation, ribulose monophosphate pathway (module M00345, partly present)
1) D-Ribulose 5-phosphate + Formaldehyde <=> D-arabino-Hex-3-ulose 6-phosphate. Reaction R05338. No gene is listed for this step.
2) D-arabino-Hex-3-ulose 6-phosphate <=> D-Fructose 6-phosphate. Reaction R05339. No gene is listed for this step.
3) D-Fructose 6-phosphate => D-Fructose 1,6-bisphosphate. ATP + D-Fructose 6-phosphate <=> ADP + D-Fructose 1,6-bisphosphate (R00756, EC 2.7.1.11). Catalysed by ATP-dependent phosphofructokinase / diphosphate-dependent phosphofructokinase: pfk (JJ691_54890).
4) D-Fructose 1,6-bisphosphate <=> D-Glyceraldehyde 3-phosphate. D-Fructose 1,6-bisphosphate <=> Glycerone phosphate + D-Glyceraldehyde 3-phosphate (R01068, EC 4.1.2.13). Catalysed by fructose-bisphosphate aldolase, class I: JJ691_01160; fructose-bisphosphate aldolase, class II: fbaA_1 (JJ691_79830), fbaA_2 (JJ691_79940).

## Further reactions
D-Ribose 5-phosphate <=> 5-Phospho-alpha-D-ribose 1-diphosphate. ATP + D-Ribose 5-phosphate <=> AMP + 5-Phospho-alpha-D-ribose 1-diphosphate (R01049, EC 2.7.6.1). Catalysed by ribose-phosphate pyrophosphokinase: prsA_1 (JJ691_69770), prsA_2 (JJ691_90850).
2-Dehydro-3-deoxy-D-gluconate => 2-Dehydro-3-deoxy-6-phospho-D-gluconate. ATP + 2-Dehydro-3-deoxy-D-gluconate <=> ADP + 2-Dehydro-3-deoxy-6-phospho-D-gluconate (R01541, EC 2.7.1.45). Catalysed by 2-dehydro-3-deoxygluconokinase: kdgK (JJ691_103540).
D-Xylulose 5-phosphate => D-Glyceraldehyde 3-phosphate. D-Xylulose 5-phosphate + Orthophosphate <=> Acetyl phosphate + D-Glyceraldehyde 3-phosphate + H2O (R01621, EC 4.1.2.9). Catalysed by xylulose-5-phosphate/fructose-6-phosphate phosphoketolase: xfp (JJ691_17530).
D-Fructose 6-phosphate <=> D-Fructose 1,6-bisphosphate. Diphosphate + D-Fructose 6-phosphate <=> Orthophosphate + D-Fructose 1,6-bisphosphate (R00764, EC 2.7.1.90). Catalysed by ATP-dependent phosphofructokinase / diphosphate-dependent phosphofructokinase: pfk.
D-Fructose 1,6-bisphosphate => D-Fructose 6-phosphate. D-Fructose 1,6-bisphosphate + H2O <=> D-Fructose 6-phosphate + Orthophosphate (R00762, EC 3.1.3.11). Catalysed by fructose-1,6-bisphosphatase II: glpX (JJ691_68950).
alpha-D-Glucose 6-phosphate <=> beta-D-Fructose 6-phosphate (R02740, EC 5.3.1.9). Catalysed by glucose-6-phosphate isomerase: pgi.
D-Gluconic acid => 6-Phospho-D-gluconate. ATP + D-Gluconic acid <=> ADP + 6-Phospho-D-gluconate (R01737, EC 2.7.1.12). Catalysed by gluconokinase: JJ691_75190.
D-Glucono-1,5-lactone => D-Gluconic acid. D-Glucono-1,5-lactone + H2O <=> D-Gluconic acid (R01519, EC 3.1.1.17). Catalysed by gluconolactonase: JJ691_102950, JJ691_35020.
D-Ribose <=> D-Ribose 5-phosphate. ATP + D-Ribose <=> ADP + D-Ribose 5-phosphate (R01051, EC 2.7.1.15). Catalysed by ribokinase: rbsK_2 (JJ691_78020).
alpha-D-Ribose 1-phosphate <=> D-Ribose 5-phosphate (R01057, EC 5.4.2.2). Catalysed by phosphoglucomutase: JJ691_98550.
beta-D-Glucose <=> D-Glucono-1,5-lactone. beta-D-Glucose + NAD+ <=> D-Glucono-1,5-lactone + NADH + H+ (R01520, EC 1.1.1.47). Catalysed by glucose 1-dehydrogenase: JJ691_101730.
beta-D-Glucose <=> D-Glucono-1,5-lactone. beta-D-Glucose + NADP+ <=> D-Glucono-1,5-lactone + NADPH + H+ (R01521, EC 1.1.1.47). Catalysed by glucose 1-dehydrogenase: JJ691_101730.
2-Deoxy-D-ribose 5-phosphate <=> D-Glyceraldehyde 3-phosphate. 2-Deoxy-D-ribose 5-phosphate <=> D-Glyceraldehyde 3-phosphate + Acetaldehyde (R01066, EC 4.1.2.4). Catalysed by deoxyribose-phosphate aldolase: deoC (JJ691_86210).
Deoxyribose <=> 2-Deoxy-D-ribose 5-phosphate. 2-Deoxy-D-ribose 5-phosphate + ADP <=> Deoxyribose + ATP (R02750, EC 2.7.1.15). Catalysed by ribokinase: rbsK_2.

## Other genes on the map
gdh (JJ691_80440): threonine dehydrogenase-like protein [K22969; EC 1.1.1.47]

## Compounds on the reference map, across all species
Pyruvate; D-Glucose; D-Fructose 6-phosphate; D-Ribose 5-phosphate; D-Glyceraldehyde 3-phosphate; 5-Phospho-alpha-D-ribose 1-diphosphate; D-Ribose; 3-Phospho-D-glycerate; D-Glucono-1,5-lactone; D-Ribulose 5-phosphate; 2-Dehydro-3-deoxy-D-gluconate; beta-D-Glucose; D-Xylulose 5-phosphate; D-Gluconic acid; D-Glycerate; D-Erythrose 4-phosphate; 6-Phospho-D-gluconate; D-Fructose 1,6-bisphosphate; D-Glyceraldehyde; alpha-D-Ribose 1-phosphate; 2-Phospho-D-glycerate; alpha-D-Glucose 6-phosphate; 2-Deoxy-D-ribose 1-phosphate; 2-Deoxy-D-ribose 5-phosphate; D-Ribose 1,5-bisphosphate; beta-D-Glucose 6-phosphate; D-Ribulose 1,5-bisphosphate; 6-Phospho-2-dehydro-D-gluconate; D-Glucono-1,5-lactone 6-phosphate; Deoxyribose; Sedoheptulose; 2-Amino-2-deoxy-D-gluconate; 2-Dehydro-3-deoxy-6-phospho-D-gluconate; Sedoheptulose 7-phosphate; D-arabino-Hex-3-ulose 6-phosphate; 2-Keto-D-gluconic acid; D-Glucosaminate-6-phosphate

## Modules complete in this genome
Pentose phosphate pathway (Pentose phosphate cycle) (M00004)
PRPP biosynthesis, ribose-5P => PRPP (M00005)
Pentose phosphate pathway, oxidative phase, glucose-6P => ribulose-5P (M00006)
Pentose phosphate pathway, non-oxidative phase, fructose-6P => ribose-5P (M00007)
Entner-Doudoroff pathway, glucose-6P => glyceraldehyde-3P + pyruvate (M00008)

## Related pathways
Glycolysis / Gluconeogenesis; Pentose and glucuronate interconversions; Galactose metabolism; Purine metabolism; Pyrimidine metabolism; Histidine metabolism; Glyoxylate and dicarboxylate metabolism; Vitamin B6 metabolism
